MapMan bin: Cytoskeleton organisation > microtubular network > Kinesin microtubule-based motor protein activities > motor protein (Kinesin-10)
Species: Gossypium hirsutum
Database: MapMan bin assignment (PLAZA 5.0)
Identifier: 20.1.3.9
Parent bin: Cytoskeleton organisation > microtubular network > Kinesin microtubule-based motor protein activities

Genes assigned to this bin (8):
- Gohir.D12G257600
- Gohir.D10G157500
- Gohir.A10G109600
- Gohir.A04G082500
- Gohir.D04G121500
- Gohir.A02G040800
- Gohir.D02G046400
- Gohir.A12G256300
